MapMan bin: Cytoskeleton organisation > actin and tubulin folding > Prefoldin co-chaperone complex > component PFD1
Species: Lupinus albus
Database: MapMan bin assignment (PLAZA 5.0)
Identifier: 20.3.2.1
Parent bin: Cytoskeleton organisation > actin and tubulin folding > Prefoldin co-chaperone complex

Genes assigned to this bin (1):
- Lalb_Chr01g0007741
